Gut microbiome atlas model msp_1252: Chloroalkane and chloroalkene degradation
Organism: unclassified RF39 Mollicutes (metagenomic species pangenome msp_1252)
3 reactions.
The model file names no subsystems; reactions are grouped by the subsystem or pathway that their identifiers have in BiGG, VMH, KEGG or MetaCyc, so a group may be only a fragment of its pathway.

1. rxn03552, EC 1.2.1.3
   H2O + 3-Chloroallyl aldehyde => 3 H+ + trans-3-Chloroacrylic acid  (cytosol)

2. Chloroacetaldehyde:NAD+ oxidoreductase (rxn03598), EC 1.2.1.3
   H2O + NAD + 2-Chloroethanal => NADH + 2 H+ + Chloroacetic acid  (cytosol)

3. rxn06890, EC 1.2.1.3
   H2O + cis-3-Chloroallyl aldehyde => 3 H+ + cis-3-Chloroacrylic acid  (cytosol)